GDP-alpha-D-mannose biosynthesis in Pteropus vampyrus

Class: Nucleotide-sugar biosynthesis. Proteins placed by automatic annotation (unreviewed entries).

Sub-pathway: alpha-D-mannose 1-phosphate from D-fructose 6-phosphate
Step 1 of 2: mannose-6-phosphate isomerase (EC 5.3.1.8). Genes: MPI (A0A6P3RF36)
  D-mannose 6-phosphate = D-fructose 6-phosphate [RHEA:12356]
Step 2 of 2: phosphomannomutase (EC 5.4.2.8). Genes: PMM2 (A0A6P3PZH1), PMM1 (A0A6P3QMG0)
  alpha-D-mannose 1-phosphate = D-mannose 6-phosphate [RHEA:11140]

Not placed at a step:
Other members. Genes: LOC105311242 (A0A6P3S025)
